ERKs are inactivated

Organism: Mus musculus
Source: Reactome R-MMU-202670

Inferred computationally, by protein orthology, from the curated human pathway; names of forms and residue numbers follow that pathway's proteins.

PMID: 17322878, 15115656

Part of: ERK/MAPK targets

Steps (the source gives no order):

Step 1. ERKs are inactivated by protein phosphatase 2A
Equation: p-ERK1/2/5 dimers + H2O → ERK1/2/5 + Pi
Takes place in: nucleoplasm
Enzyme or catalyst: PP2A-ABdeltaC complex, protein serine/threonine phosphatase activity (EC 3.1.3.16)
Where:
  p-ERK1/2/5 dimers = any of p-Y185,Y187 MAPK1 dimer, p-T202, Y204 MAPK3 dimer, p-T1218, Y220 MAPK7 dimer
  p-Y185,Y187 MAPK1 dimer = complex of 2 p-T185,Y187-MAPK1 (Mapk1)
  p-T185,Y187-MAPK1 (Mapk1): with O-phospho-L-threonine at 185, O4'-phospho-L-tyrosine at 187
  p-T202, Y204 MAPK3 dimer = complex of 2 p-T202,Y204-MAPK3 (Mapk3)
  p-T202,Y204-MAPK3 (Mapk3): with O-phospho-L-threonine at 202, O4'-phospho-L-tyrosine at 204
  p-T1218, Y220 MAPK7 dimer = complex of 2 p-T218,Y221-MAPK7 (Mapk7)
  p-T218,Y221-MAPK7 (Mapk7): with O-phospho-L-threonine at 219, O4'-phospho-L-tyrosine at 221
  ERK1/2/5 = any of MAPK1 dimer, MAPK3 dimer, MAPK7 dimer
  MAPK1 dimer = complex of 2 MAPK1
  MAPK3 dimer = complex of 2 MAPK3
  MAPK7 dimer = complex of 2 MAPK7
  PP2A-ABdeltaC complex = complex of Ppp2r5d, PP2A-catalytic subunit C, PP2A-subunit A
  PP2A-catalytic subunit C = any of PPP2CA, PPP2CB
  PP2A-subunit A = any of Ppp2r1a, Ppp2r1b
PMID: 16456541
Follows, from another pathway: p-T,Y MAPK dimers translocate to nucleus (in Frs2-mediated activation)

Step 2. ERKs are inactivated by dual-specific phosphatases (DUSPs)
Equation: p-ERK1/2/5 dimers + H2O → ERK1/2/5 + Pi
Takes place in: nucleoplasm
Enzyme or catalyst: ERK-specific DUSP, protein tyrosine phosphatase activity (EC 3.1.3.48)
Negative regulators: VRK3:DUSP3
Where:
  ERK-specific DUSP = any of DUSP3, DUSP4, DUSP7, DUSP6
  VRK3:DUSP3 = complex of DUSP3, VRK3
PMID: 17322878
Follows, from another pathway: p-T,Y MAPK dimers translocate to nucleus (in Frs2-mediated activation)

Genes (13): Dusp3, Dusp4, Dusp6, Dusp7, Mapk1, Mapk3, Mapk7, Ppp2ca, Ppp2cb, Ppp2r1a, Ppp2r1b, Ppp2r5d, Vrk3